# Terpenoid backbone biosynthesis - Mycobacterium branderi
KEGG pathway mbrd00900
Organism: Mycobacterium branderi (Prokaryotes > Bacteria > Actinomycetota > Mycobacterium)
Derived from the reference map by orthology, which does not show that the pathway is active here.
Class: Metabolism > Metabolism of terpenoids and polyketides

Terpenoids, also known as isoprenoids, are a large class of natural products consisting of isoprene (C5) units. There are two biosynthetic pathways, the mevalonate pathway and the non-mevalonate pathway or the MEP/DOXP pathway, for the terpenoid building blocks: isopentenyl diphosphate (IPP) and dimethylallyl diphosphate (DMAPP). The action of prenyltransferases then generates higher-order building blocks: geranyl diphosphate (GPP), farsenyl diphosphate (FPP), and geranylgeranyl diphosphate (GGPP), which are the precursors of monoterpenoids (C10), sesquiterpenoids (C15), and diterpenoids (C20), respectively. Condensation of these building blocks gives rise to the precursors of sterols (C30) and carotenoids (C40). The MEP/DOXP pathway is absent in higher animals and fungi, but in green plants the MEP/DOXP and mevalonate pathways co-exist in separate cellular compartments. The MEP/DOXP pathway, operating in the plastids, is responsible for the formation of essential oil monoterpenes and linalyl acetate, some sesquiterpenes, diterpenes, and carotenoids and phytol. The mevalonate pathway, operating in the cytosol, gives rise to triterpenes, sterols, and most sesquiterpenes.

C5 isoprenoid biosynthesis, non-mevalonate pathway (module M00096, partly present):
1) D-Glyceraldehyde 3-phosphate + Pyruvate <=> 1-Deoxy-D-xylulose 5-phosphate. Pyruvate + D-Glyceraldehyde 3-phosphate <=> 1-Deoxy-D-xylulose 5-phosphate + CO2 (R05636, EC 2.2.1.7). Catalysed by 1-deoxy-D-xylulose-5-phosphate synthase: dxs (MBRA_45050).
2) 1-Deoxy-D-xylulose 5-phosphate => 2-C-Methyl-D-erythritol 4-phosphate. 2-C-Methyl-D-erythritol 4-phosphate + NADP+ <=> 1-Deoxy-D-xylulose 5-phosphate + NADPH + H+ (R05688, EC 1.1.1.267). Catalysed by 1-deoxy-D-xylulose-5-phosphate reductoisomerase: dxr (MBRA_46960).
3) 2-C-Methyl-D-erythritol 4-phosphate => 4-(Cytidine 5'-diphospho)-2-C-methyl-D-erythritol. 2-C-Methyl-D-erythritol 4-phosphate + CTP <=> 4-(Cytidine 5'-diphospho)-2-C-methyl-D-erythritol + Diphosphate (R05633, EC 2.7.7.60). Catalysed by 2-C-methyl-D-erythritol 4-phosphate cytidylyltransferase: ispD (MBRA_19830).
4) 4-(Cytidine 5'-diphospho)-2-C-methyl-D-erythritol => 2-Phospho-4-(cytidine 5'-diphospho)-2-C-methyl-D-erythritol. 4-(Cytidine 5'-diphospho)-2-C-methyl-D-erythritol + ATP <=> 2-Phospho-4-(cytidine 5'-diphospho)-2-C-methyl-D-erythritol + ADP (R05634, EC 2.7.1.148). Catalysed by 4-diphosphocytidyl-2-C-methyl-D-erythritol kinase: ispE (MBRA_26360).
5) 2-Phospho-4-(cytidine 5'-diphospho)-2-C-methyl-D-erythritol => 2-C-Methyl-D-erythritol 2,4-cyclodiphosphate. 2-Phospho-4-(cytidine 5'-diphospho)-2-C-methyl-D-erythritol <=> 2-C-Methyl-D-erythritol 2,4-cyclodiphosphate + CMP (R05637, EC 4.6.1.12). Catalysed by 2-C-methyl-D-erythritol 2,4-cyclodiphosphate synthase: ispF (MBRA_19840).
6) 2-C-Methyl-D-erythritol 2,4-cyclodiphosphate => 1-Hydroxy-2-methyl-2-butenyl 4-diphosphate. 2-C-Methyl-D-erythritol 2,4-cyclodiphosphate + 2 Reduced ferredoxin <=> 1-Hydroxy-2-methyl-2-butenyl 4-diphosphate + H2O + 2 Oxidized ferredoxin (R08689, EC 1.17.7.1). Catalysed by (E)-4-hydroxy-3-methylbut-2-enyl-diphosphate synthase: ispG (MBRA_46940). Alternatively: 1-Hydroxy-2-methyl-2-butenyl 4-diphosphate + H2O + Oxidized flavodoxin <=> 2-C-Methyl-D-erythritol 2,4-cyclodiphosphate + Reduced flavodoxin (R10859, EC 1.17.7.3). Catalysed by (E)-4-hydroxy-3-methylbut-2-enyl-diphosphate synthase: ispG.
7) 1-Hydroxy-2-methyl-2-butenyl 4-diphosphate => Isopentenyl diphosphate. 1-Hydroxy-2-methyl-2-butenyl 4-diphosphate + 2 Reduced ferredoxin + 2 H+ <=> Isopentenyl diphosphate + 2 Oxidized ferredoxin + H2O (R05884, EC 1.17.7.4). Catalysed by 4-hydroxy-3-methylbut-2-en-1-yl diphosphate reductase: ispH1 (MBRA_27500).
8) Isopentenyl diphosphate <=> Dimethylallyl diphosphate. Reaction R01123. No gene is listed for this step.

C10-C20 isoprenoid biosynthesis, bacteria (module M00364, partly present):
1) Dimethylallyl diphosphate + Isopentenyl diphosphate => Geranyl diphosphate. Dimethylallyl diphosphate + Isopentenyl diphosphate <=> Diphosphate + Geranyl diphosphate (R01658, EC 2.5.1.1). Catalysed by geranylgeranyl diphosphate synthase, type I: idsA2 (MBRA_36490).
2) Geranyl diphosphate + Isopentenyl diphosphate => trans,trans-Farnesyl diphosphate. Geranyl diphosphate + Isopentenyl diphosphate <=> Diphosphate + trans,trans-Farnesyl diphosphate (R02003, EC 2.5.1.10). Catalysed by geranylgeranyl diphosphate synthase, type I: idsA2.
3) trans,trans-Farnesyl diphosphate + Isopentenyl diphosphate => Geranylgeranyl diphosphate. trans,trans-Farnesyl diphosphate + Isopentenyl diphosphate <=> Diphosphate + Geranylgeranyl diphosphate (R02061, EC 2.5.1.29). Catalysed by geranylgeranyl diphosphate synthase, type I: idsA2.

Further reactions:
- Acetyl-CoA <=> Acetoacetyl-CoA. 2 Acetyl-CoA <=> CoA + Acetoacetyl-CoA (R00238, EC 2.3.1.16, 2.3.1.9). Catalysed by acetyl-CoA C-acetyltransferase: fadA2 (MBRA_12290), ltp3 (MBRA_20500), MBRA_21740, atoB_1 (MBRA_22930), fadA (MBRA_24200), MBRA_25530, fadA3 (MBRA_27020), fadA4 (MBRA_31070), MBRA_31440, MBRA_31730, MBRA_39200, MBRA_56700, atoB_3 (MBRA_57600), MBRA_57730, MBRA_57960.
- Geranyl diphosphate + Isopentenyl diphosphate => 2-cis,6-trans-Farnesyl diphosphate. Geranyl diphosphate + Isopentenyl diphosphate <=> 2-cis,6-trans-Farnesyl diphosphate + Diphosphate (R08528, EC 2.5.1.68). Catalysed by short-chain Z-isoprenyl diphosphate synthase: MBRA_27160.
- 2-cis,6-trans-Farnesyl diphosphate => trans,octacis-Decaprenyl diphosphate. 2-cis,6-trans-Farnesyl diphosphate + 7 Isopentenyl diphosphate <=> trans,octacis-Decaprenyl diphosphate + 7 Diphosphate (R09244, EC 2.5.1.86). Catalysed by trans,polycis-decaprenyl diphosphate synthase: uppS (MBRA_34710).
- 1-Hydroxy-2-methyl-2-butenyl 4-diphosphate => Dimethylallyl diphosphate. Dimethylallyl diphosphate + 2 Oxidized ferredoxin + H2O <=> 1-Hydroxy-2-methyl-2-butenyl 4-diphosphate + 2 Reduced ferredoxin + 2 H+ (R08210, EC 1.17.7.4). Catalysed by 4-hydroxy-3-methylbut-2-en-1-yl diphosphate reductase: ispH1.

Compounds on the reference map, across all species:
Pyruvate; Acetyl-CoA; D-Glyceraldehyde 3-phosphate; Isopentenyl diphosphate; Dimethylallyl diphosphate; Acetoacetyl-CoA; Geranyl diphosphate; Geranylgeranyl diphosphate; (S)-3-Hydroxy-3-methylglutaryl-CoA; (R)-Mevalonate; trans,trans-Farnesyl diphosphate; (R)-5-Phosphomevalonate; (2E,6E)-Farnesol; (R)-5-Diphosphomevalonate; all-trans-Hexaprenyl diphosphate; cis-1,4-Polyisoprene; 2-trans,6-trans-Farnesal; all-trans-Nonaprenyl diphosphate; all-trans-Octaprenyl diphosphate; all-trans-Heptaprenyl diphosphate; all-trans-Pentaprenyl diphosphate; Protein C-terminal S-farnesyl-L-cysteine; di-trans,poly-cis-Undecaprenyl diphosphate; Protein C-terminal S-farnesyl-L-cysteine methyl ester; Phytyl diphosphate; ditrans,polycis-Polyprenyl diphosphate; Polyprenol; 2-C-Methyl-D-erythritol 4-phosphate; 4-(Cytidine 5'-diphospho)-2-C-methyl-D-erythritol; 2-Phospho-4-(cytidine 5'-diphospho)-2-C-methyl-D-erythritol; 1-Deoxy-D-xylulose 5-phosphate; 2-C-Methyl-D-erythritol 2,4-cyclodiphosphate; 1-Hydroxy-2-methyl-2-butenyl 4-diphosphate; Isoprene; 2-cis,6-trans-Farnesyl diphosphate; all-trans-Decaprenyl diphosphate; trans,octacis-Decaprenyl diphosphate; Farnesylcysteine; 2-cis,6-cis-Farnesyl diphosphate; tritrans,heptacis-Undecaprenyl diphosphate; trans,polycis-Polyprenyl diphosphate; S-Farnesyl protein; trans,trans-Farnesyl phosphate; Isopentenyl phosphate; (R)-Mevalonate 3-phosphate; (R)-Mevalonate 3,5-bisphosphate; trans-Anhydromevalonate 5-phosphate

Related pathways:
- Glycolysis / Gluconeogenesis; Steroid biosynthesis; Ubiquinone and other terpenoid-quinone biosynthesis; Cysteine and methionine metabolism
